Tetrahydrofolate biosynthesis in Chryseobacterium salivictor

Class: Cofactor biosynthesis. Proteins placed by automatic annotation (unreviewed entries).

Sub-pathway: 2-amino-4-hydroxy-6-hydroxymethyl-7,8-dihydropteridine diphosphate from 7,8-dihydroneopterin triphosphate
Step 3 of 4: dihydroneopterin aldolase (EC 4.1.2.25). Genes: folB (NBC122_01507, A0A4P6ZFQ7), sulD_2 (NBC122_01680, A0A4P6ZG48)
  7,8-dihydroneopterin = 6-hydroxymethyl-7,8-dihydropterin + glycolaldehyde [RHEA:10540]

Sub-pathway: 7,8-dihydrofolate from 2-amino-4-hydroxy-6-hydroxymethyl-7,8-dihydropteridine diphosphate and 4-aminobenzoate
Step 1 of 2: dihydropteroate synthase (EC 2.5.1.15). Genes: folP (NBC122_02147, A0A4V1AL92)
  (7,8-dihydropterin-6-yl)methyl diphosphate + 4-aminobenzoate = 7,8-dihydropteroate + diphosphate [RHEA:19949]

Sub-pathway: 5,6,7,8-tetrahydrofolate from 7,8-dihydrofolate
Step 1 of 1: dihydrofolate reductase (EC 1.5.1.3). Genes: dhfrIII (NBC122_01315, A0A4P6ZFB0)
  (6S)-5,6,7,8-tetrahydrofolate + NADP(+) = 7,8-dihydrofolate + NADPH + H(+) [RHEA:15009]

Not placed at a step:
Other members. Genes: sulD_1 (NBC122_01332, A0A4P6ZF93)
